Lipid IV(A) biosynthesis in Silvibacterium dinghuense

Class: Glycolipid biosynthesis. Proteins placed by automatic annotation (unreviewed entries).

Sub-pathway: lipid IV(A) from (3R)-3-hydroxytetradecanoyl-[acyl-carrier-protein] and UDP-N-acetyl-alpha-D-glucosamine
Step 2 of 6: UDP-3-O-acyl-N-acetylglucosamine deacetylase (EC 3.5.1.108). Genes: lpxC (ESZ00_09295, A0A4Q1SKM1)
  a UDP-3-O-[(3R)-3-hydroxyacyl]-N-acetyl-alpha-D-glucosamine + H2O = a UDP-3-O-[(3R)-3-hydroxyacyl]-alpha-D-glucosamine + acetate [RHEA:67816]
Step 6 of 6: tetraacyldisaccharide 4'-kinase (EC 2.7.1.130). Genes: lpxK (ESZ00_03990, A0A4Q1SI89)
  a lipid A disaccharide + ATP = a lipid IVA + ADP + H(+) [RHEA:67840]
